# beta-Lactam resistance - Citrobacter freundii CFNIH1
KEGG pathway cfd01501
Organism: Citrobacter freundii CFNIH1 (Prokaryotes > Bacteria > Enterobacteria > Citrobacter)
Genes are placed on KEGG's reference pathway by orthology. The organism may not use every step.
Class: Human Diseases > Drug resistance: antimicrobial

Interactions and regulation (reference wiring, genes placed by orthology):
- Key: -> activation, -| inhibition, => induced expression, =| repressed expression, --- binding, -+- dissociation, ..> indirect effect, -/- lost interaction, ... state change.
- UDPMurNAc(oyl-L-Ala-D-gamma-Glu-L-Lys-D-Ala-D-Ala) -| CFNIH1_08420 [ampR]
- CFNIH1_22700 [ompC] -> beta-Lactam antibiotics
- beta-Lactam antibiotics -| mrcA; CFNIH1_13335 [mrdA]/CFNIH1_20530 [mrdA]; CFNIH1_10125 [ftsI]/CFNIH1_19930 [ftsI]; the complex of CFNIH1_12465 [acrB]/CFNIH1_21825 [acrB] + CFNIH1_12470 [acrA] + CFNIH1_02415 [tolC]/CFNIH1_21945 [oprM]
- beta-Lactam antibiotics -> ampG; oppB group (oppB, oppD, CFNIH1_14940 [oppA], CFNIH1_18590 [oppA], CFNIH1_19360 [oppA], CFNIH1_19350 [oppC], CFNIH1_19340 [oppF]) (indirect effect)
- oppB group -> CFNIH1_15625 [nagZ] (indirect effect)
- ampG -> CFNIH1_15625 [nagZ] (indirect effect)
- CFNIH1_15625 [nagZ] -| CFNIH1_08420 [ampR] (indirect effect)
- ampC/CFNIH1_08415 [blaCMY-2] -| beta-Lactam antibiotics
- CFNIH1_06150 [blaOXA-1] -| beta-Lactam antibiotics
- CFNIH1_25995 [blaSHV]/CFNIH1_25795 [blaKPC] -| beta-Lactam antibiotics

Genes:
- CFNIH1_22700: membrane protein [K09475]
- ampG (CFNIH1_12295): muropeptide transporter [K08218]
- CFNIH1_15625: beta-hexosaminidase [K01207; EC 3.2.1.52]
- CFNIH1_08420: LysR family transcriptional regulator [K17850]
- CFNIH1_14940: peptide ABC transporter substrate-binding protein [K15580]
- CFNIH1_18590: peptide ABC transporter substrate-binding protein [K15580]
- CFNIH1_19360: peptide ABC transporter substrate-binding protein [K15580]
- oppB (CFNIH1_19355): oligopeptide transporter permease [K15581]
- CFNIH1_19350: peptide ABC transporter permease [K15582]
- oppD (CFNIH1_19345): oligopeptide transporter ATP-binding component [K15583]
- CFNIH1_19340: peptide ABC transporter ATP-binding protein [K10823]
- CFNIH1_12470: multidrug transporter [K03585]
- CFNIH1_12465: multidrug transporter [K18138]
- CFNIH1_21825: multidrug transporter [K18138]
- CFNIH1_21945: multidrug resistance outer membrane protein MdtQ [K18139]
- CFNIH1_02415: hypothetical protein [K12340]
- mrcA (CFNIH1_04645): penicillin-binding protein 1A [K05366; EC 2.4.99.28, 3.4.16.4]
- CFNIH1_13335: penicillin-binding protein 2 [K05515; EC 3.4.16.4]
- CFNIH1_20530: penicillin-binding protein [K05515; EC 3.4.16.4]
- CFNIH1_10125: cell division protein FtsI [K03587; EC 3.4.16.4]
- CFNIH1_19930: peptidoglycan synthase [K03587; EC 3.4.16.4]
- CFNIH1_25995: beta-lactamase TEM [K18699; EC 3.5.2.6]
- CFNIH1_25795: beta-lactamase [K18768; EC 3.5.2.6]
- CFNIH1_08415: beta-lactamase [K19096; EC 3.5.2.6]
- ampC (CFNIH1_24945): beta-lactamase/D-alanine carboxypeptidase [K19101; EC 3.5.2.6]
- CFNIH1_06150: beta-lactamase [K18790; EC 3.5.2.6]

Modules complete in this genome:
- Carbapenem resistance (M00851)
